# Arginine and proline metabolism - Mannheimia pernigra 17CN0883
KEGG pathway mpeg00330
Organism: Mannheimia pernigra 17CN0883 (Prokaryotes > Bacteria > other Gammaproteobacteria > Mannheimia)
The steps and any description are KEGG's general ones. This genome's genes are matched to them by orthology.
Class: Metabolism > Amino acid metabolism

Proline biosynthesis, glutamate => proline (module M00015, complete in this genome):
Step 1: L-Glutamate => L-Glutamyl 5-phosphate. ATP + L-Glutamate <=> ADP + L-Glutamyl 5-phosphate (R00239, EC 2.7.2.11). Catalysed by glutamate 5-kinase: proB (HV560_06615).
Step 2: L-Glutamyl 5-phosphate => L-Glutamate 5-semialdehyde. L-Glutamate 5-semialdehyde + Orthophosphate + NADP+ <=> L-Glutamyl 5-phosphate + NADPH + H+ (R03313, EC 1.2.1.41). Catalysed by glutamate-5-semialdehyde dehydrogenase: proA (HV560_00810).
Step 3: L-Glutamate 5-semialdehyde <=> (S)-1-Pyrroline-5-carboxylate. L-Glutamate 5-semialdehyde <=> (S)-1-Pyrroline-5-carboxylate + H2O (R03314). Non-enzymatic.
Step 4: (S)-1-Pyrroline-5-carboxylate <=> L-Proline. L-Proline + NADP+ <=> (S)-1-Pyrroline-5-carboxylate + NADPH + H+ (R01251, EC 1.5.1.2). Catalysed by pyrroline-5-carboxylate reductase: HV560_00230.

Further reactions:
(S)-1-Pyrroline-5-carboxylate <=> L-Proline. L-Proline + NAD+ <=> (S)-1-Pyrroline-5-carboxylate + NADH + H+ (R01248, EC 1.5.1.2). Catalysed by pyrroline-5-carboxylate reductase: HV560_00230.
L-1-Pyrroline-3-hydroxy-5-carboxylate => Hydroxyproline. Hydroxyproline + NAD+ <=> L-1-Pyrroline-3-hydroxy-5-carboxylate + NADH + H+ (R03291, EC 1.5.1.2). Catalysed by pyrroline-5-carboxylate reductase: HV560_00230.
L-1-Pyrroline-3-hydroxy-5-carboxylate => Hydroxyproline. Hydroxyproline + NADP+ <=> L-1-Pyrroline-3-hydroxy-5-carboxylate + NADPH + H+ (R03293, EC 1.5.1.2). Catalysed by pyrroline-5-carboxylate reductase: HV560_00230.
L-erythro-4-Hydroxyglutamate => (4R)-4-Hydroxy-2-oxoglutarate. L-erythro-4-Hydroxyglutamate + 2-Oxoglutarate <=> (4R)-4-Hydroxy-2-oxoglutarate + L-Glutamate (R05052, EC 2.6.1.1). Catalysed by aspartate aminotransferase: HV560_08020.

Modules complete in this genome:
Proline biosynthesis, glutamate => proline (M00015)
